A KEGG organism pathway
Organism: Aciduricibacillus chroicocephali (Prokaryotes > Bacteria > Bacilli > Aciduricibacillus)
Genes are placed on KEGG's reference pathway by orthology. The organism may not use every step.
Only part of this genome's gene assignments is listed here.

Reactions
- L-Xylulose 5-phosphate => L-Ribulose 5-phosphate. L-Ribulose 5-phosphate <=> L-Xylulose 5-phosphate (R03244, EC 5.1.3.22). Catalysed by L-ribulose-5-phosphate 3-epimerase: QR721_01820.
- L-Galactose => L-Galactono-1,4-lactone. L-Galactose + NAD+ <=> L-Galactono-1,4-lactone + NADH + H+ (R07675, EC 1.1.1.122). Catalysed by D-threo-aldose 1-dehydrogenase: QR721_01195.
- D-Glucuronolactone <=> D-Glucarate. D-Glucuronolactone + NAD+ + 2 H2O <=> D-Glucarate + NADH + H+ (R02957, EC 1.2.1.3). Catalysed by aldehyde dehydrogenase (NAD+): QR721_03195, QR721_06840.
- 2,5-Dioxopentanoate <=> 2-Oxoglutarate. 2,5-Dioxopentanoate + NADP+ + H2O <=> 2-Oxoglutarate + NADPH + H+ (R00264, EC 1.2.1.3). Catalysed by aldehyde dehydrogenase (NAD+): QR721_03195, QR721_06840.

The pathway described above: Ascorbate and aldarate metabolism - Aciduricibacillus chroicocephali
KEGG pathway achp00053
Class: Metabolism > Carbohydrate metabolism
